RUNX2 regulates osteoblast differentiation

Organism: Sus scrofa
Source: Reactome R-SSC-8940973

Inferred computationally, by protein orthology, from the curated human pathway; names of forms and residue numbers follow that pathway's proteins.

Parent pathway: RUNX2 regulates bone development

Evidence (PubMed): 26967290, 25865393, 14765127, 26091038, 19389811, 9182762, 11038178, 26778333, 7891679

Steps:

Step 1. Activated AR binds RUNX2
Equation: RUNX2 + AR:androgens => RUNX2:AR:androgen
Compartment: nucleoplasm
Where:
  AR:androgens = complex of Androgen, F1RTM6
  Androgen = any of DHTEST, TEST, androst-4-en-3,17-dione, 6-Dehydrotestosterone
  DHTEST = 17beta-hydroxy-5alpha-androstan-3-one
  TEST = testosterone
  androst-4-en-3,17-dione = androst-4-ene-3,17-dione
  RUNX2:AR:androgen = complex of RUNX2, AR:androgens
Evidence (PubMed): 19389811, 20082326

Genes (2): F1RTM6, RUNX2